Dapp1
Organism: Mus musculus (translated from human by orthology)
Identifier: Q9QXT1
Protein name: Dual adapter for phosphotyrosine and 3-phosphotyrosine and 3-phosphoinositide

Regulation collected from pathway and interaction resources:
Src (Proto-oncogene tyrosine-protein kinase Src) activates Dapp1 [HPRD, HPRD-phos, NCI-PID, NetworKIN, PhosphoPoint, PhosphoSite, SIGNOR, Wang, iPTMnet, phosphoELM; PMID 10880360, 17389395, 19901323, 11524430, 17570479, 10770799, 11102801, 15494510, 14688341]
Lck (Proto-oncogene tyrosine-protein kinase LCK) activates Dapp1 [HPRD, HPRD-phos, NCI-PID, PhosphoPoint, PhosphoSite, SIGNOR, Wang, iPTMnet, phosphoELM; PMID 10880360, 17389395, 19901323, 11524430, 10770799, 11102801, 14688341]
Lyn (Tyrosine-protein kinase Lyn) activates Dapp1 [HPRD, HPRD-phos, KEGG, NCI-PID, PhosphoPoint, PhosphoSite, SIGNOR, Wang, iPTMnet, phosphoELM; PMID 10880360, 17389395, 19901323, 11524430, 10770799, 11102801, 14688341]
Btk (Tyrosine-protein kinase BTK) activates Dapp1 [HPRD, HPRD-phos, PhosphoPoint, PhosphoSite, SIGNOR, iPTMnet, phosphoELM; PMID 10880360, 17389395, 19901323, 11524430]
Blk (Tyrosine-protein kinase Blk) activates Dapp1 [NCI-PID, Wang; PMID 10770799, 11102801, 14688341]
Fgr (Tyrosine-protein kinase Fgr) activates Dapp1 [NCI-PID, Wang; PMID 10770799, 11102801, 14688341]
Fyn (Tyrosine-protein kinase Fyn) activates Dapp1 [NCI-PID, Wang; PMID 10770799, 11102801, 14688341]
Hck (Tyrosine-protein kinase HCK) activates Dapp1 [NCI-PID, Wang; PMID 10770799, 11102801, 14688341]
Yes1 (Tyrosine-protein kinase Yes) activates Dapp1 [NCI-PID, Wang; PMID 10770799, 11102801, 14688341]
Erbb3 (Receptor tyrosine-protein kinase erbB-3) acts on Dapp1 [DOMINO, PhosphoPoint, SPIKE; PMID 16273093]
Map4k1 (Mitogen-activated protein kinase kinase kinase kinase 1) acts on Dapp1 [HPRD, NetPath, PhosphoPoint, SPIKE, Wang; PMID 14563325]
Signalling regulators without a cited paper, each activates Dapp1: Pik3ca, Pik3r1 [Wang]
Phosphorylation at Tyr139 by Src [HPRD, KEA, NCI-PID, PhosphoSite, SIGNOR, phosphoELM; PMID 10880360, 17389395, 19901323, 11524430, 17570479, 10770799, 11102801, 14688341]; Lck [HPRD, KEA, NCI-PID, PhosphoSite, SIGNOR, phosphoELM; PMID 10880360, 17389395, 19901323, 11524430, 10770799, 11102801, 14688341]; Lyn [HPRD, KEA, NCI-PID, PhosphoSite, SIGNOR, phosphoELM; PMID 10880360, 17389395, 19901323, 11524430, 10770799, 11102801, 14688341]; Btk [HPRD, KEA, PhosphoSite, SIGNOR, phosphoELM; PMID 10880360, 17389395, 19901323, 11524430]
Binding partners, no direction known: Fxn [HuRI, IntAct; PMID 32296183, 32814053]; Plcg1 [HPRD, NetPath, SPIKE, Wang; PMID 10770799]; Plcg2 [HPRD, NetPath, SPIKE, Wang; PMID 10770799]